Guanine degradation in Sulfitobacter undariae

Class: Purine metabolism. Proteins placed by automatic annotation (unreviewed entries).

Sub-pathway: xanthine from guanine
Step 1 of 1: guanine deaminase (EC 3.5.4.3). Genes: GGR95_001113 (A0A7W6GZG0)
  guanine + H2O + H(+) = xanthine + NH4(+) [RHEA:14665]
